Organism: Homo sapiens
Evidence: text mining, prediction, high-throughput screens or automatic expansion of pathway diagrams; not curated as such by hand

Text-mined or predicted regulation:
- Transcription factors without a cited paper, each regulates transcription of [this gene product]: CEBPA [ARACNe-GTEx, PAZAR, DoRothEA confidence D]; CTCF, EGR1 [PAZAR, DoRothEA confidence D]; PPARG [ARACNe-GTEx, KEGG, DoRothEA confidence D]; ZNF92 [ReMap, DoRothEA confidence D]

Intercellular roles and location: intracellular, plasma membrane

Target: PLIN4
Identifier: Q96Q06
Protein name: Perilipin-4